MapMan bin: Solute transport > carrier-mediated transport > APC superfamily > SulP family > molybdate transporter (MOT)
Species: Hordeum vulgare
Database: MapMan bin assignment (PLAZA 5.0)
Identifier: 24.2.3.1.2
Parent bin: Solute transport > carrier-mediated transport > APC superfamily > SulP family

Genes assigned to this bin (2):
- Horvu_MOREX_7H01G452000
- Horvu_MOREX_2H01G685100
